A KEGG organism pathway
Organism: Pseudoduganella lutea (Prokaryotes > Bacteria > Betaproteobacteria > Pseudoduganella)
Genes are placed on KEGG's reference pathway by orthology. The organism may not use every step.
Only part of this genome's gene assignments is listed here.

Genes:
  ligD (EWM63_31635): bifunctional non-homologous end joining protein LigD [K01971; EC 6.5.1.1]

Name of this pathway: Non-homologous end-joining - Pseudoduganella lutea
KEGG pathway plue03450
Class: Genetic Information Processing > Replication and repair

Nonhomologous end joining (NHEJ) eliminates DNA double-strand breaks (DSBs) by direct ligation. NHEJ involves binding of the KU heterodimer to double-stranded DNA ends, recruitment of DNA-PKcs (MRX complex in yeast), processing of ends, and recruitment of the DNA ligase IV (LIG4)-XRCC4 complex, which brings about ligation. A recent study shows that bacteria accomplish NHEJ using just two proteins (Ku and DNA ligase), whereas eukaryotes require many factors. NHEJ repairs DSBs at all stages of the cell cycle, bringing about the ligation of two DNA DSBs without the need for sequence homology, and so is error-prone.
